MapMan bin: Amino acid metabolism > degradation > branched-chain amino acid
Species: Schrenkiella parvula
Database: MapMan bin assignment (PLAZA 5.0)
Identifier: 4.2.7
Parent bin: Amino acid metabolism > degradation
Child terms with annotated genes: Amino acid metabolism > degradation > branched-chain amino acid > branched-chain aminotransferase (BCAT) (10); Amino acid metabolism > degradation > branched-chain amino acid > branched-chain alpha-keto acid dehydrogenase complex (7); Amino acid metabolism > degradation > branched-chain amino acid > isovaleryl-CoA-dehydrogenase (IVDH) (1); Amino acid metabolism > degradation > branched-chain amino acid > 3-hydroxyisobutyryl-CoA hydrolase (CHY) (5); Amino acid metabolism > degradation > branched-chain amino acid > leucine (4); Amino acid metabolism > degradation > branched-chain amino acid > valine (2); Amino acid metabolism > degradation > branched-chain amino acid > isoleucine (1); Amino acid metabolism > degradation > branched-chain amino acid > acyl-CoA dehydrogenase oxidation (3)

Amino acid metabolism > degradation > branched-chain amino acid > branched-chain aminotransferase (BCAT) (10):
- Sp1g36940
- SpUn1176_0010
- Sp1g36970
- Sp1g36990
- Sp1g08730
- Sp3g17750
- Sp1g08710
- Sp1g36980
- Sp5g12410
- Sp1g36950

Amino acid metabolism > degradation > branched-chain amino acid > branched-chain alpha-keto acid dehydrogenase complex (7):
- Sp1g18950
- Sp1g35010
- Sp1g41120
- Sp3g05810
- Sp3g11660
- Sp3g15460
- Sp6g34020

Amino acid metabolism > degradation > branched-chain amino acid > isovaleryl-CoA-dehydrogenase (IVDH) (1):
Sp5g16010

Amino acid metabolism > degradation > branched-chain amino acid > 3-hydroxyisobutyryl-CoA hydrolase (CHY) (5):
- Sp2g30760
- Sp4g12140
- Sp4g12150
- Sp5g02710
- Sp7g29620

Amino acid metabolism > degradation > branched-chain amino acid > leucine (4):
Sp4g08680, Sp7g17310, Sp1g02090, Sp7g31760

Amino acid metabolism > degradation > branched-chain amino acid > valine (2):
Sp3g27540, Sp7g19010

Amino acid metabolism > degradation > branched-chain amino acid > isoleucine (1):
Sp7g19010

Amino acid metabolism > degradation > branched-chain amino acid > acyl-CoA dehydrogenase oxidation (3):
Sp1g37680 Sp2g08310 Sp4g25480
